Organism: Loigolactobacillus backii. Proteins placed by automatic annotation (unreviewed entries).

Sub-pathway: ppGpp from GTP
Step 1 of 2: GTP diphosphokinase (EC 2.7.6.5). Genes: AYR53_08630 (A0A192H3K3)
  GTP + ATP = guanosine 3'-diphosphate 5'-triphosphate + AMP [RHEA:22088]

Not placed at a step:
Other members. Genes: AYR53_00945 (A0A192GY59), AYR53_11920 (A0A192H5A0)

Pathway: ppGpp biosynthesis (purine metabolism) in Loigolactobacillus backii.
